Organism: Aquilegia oxysepala
Source: MapMan bin assignment (PLAZA 5.0)

Phospholipase A (1):
Aqoxy3G02711

13-lipoxygenase (3):
Aqoxy7G04077 Aqoxy5G03487 Aqoxy1G00193_Aqoxy1G00194

Allene oxidase synthase (3):
Aqoxy5G01751, Aqoxy5G01752, Aqoxy5G01750

Allene oxidase cyclase (2):
Aqoxy3G00369, Aqoxy4G00281

Oxophytodienoate export protein (1):
Aqoxy3G02921

Oxophytodienoate reductase (1):
Aqoxy6G00619

OPC-8:CoA synthetase (1):
Aqoxy5G01056

OPC-8:CoA oxidase (1):
Aqoxy3G02817

Acyl-CoA thioesterase (1):
Aqoxy7G00326

MapMan bin: Phytohormone action > jasmonic acid > biosynthesis
Identifier: 11.7.1
Parent bin: Phytohormone action > jasmonic acid
Child terms with annotated genes: Phytohormone action > jasmonic acid > biosynthesis > phospholipase A (DAD1) (1); Phytohormone action > jasmonic acid > biosynthesis > 13-lipoxygenase (LOX) (3); Phytohormone action > jasmonic acid > biosynthesis > allene oxidase synthase (AOS) (3); Phytohormone action > jasmonic acid > biosynthesis > allene oxidase cyclase (AOC) (2); Phytohormone action > jasmonic acid > biosynthesis > oxophytodienoate export protein (JASSY) (1); Phytohormone action > jasmonic acid > biosynthesis > oxophytodienoate reductase (OPR3) (1); Phytohormone action > jasmonic acid > biosynthesis > OPC-8:CoA synthetase (ACS) (1); Phytohormone action > jasmonic acid > biosynthesis > OPC-8:CoA oxidase (ACX1) (1); Phytohormone action > jasmonic acid > biosynthesis > acyl-CoA thioesterase (ACH) (1)
